28118.t000001 targets (part 1 of 2)
Ricinus communis, PlantRegMap

Method: promoter scan with the factor's binding motif, no further support

Genes with the motif in their promoter (3915):
27371.t000001, 27374.t000001, 27380.t000002, 27380.t000003, 27380.t000004, 27380.t000005, 27384.t000002, 27384.t000003, 27386.t000001, 27386.t000003, 27386.t000004, 27386.t000005, 27386.t000007, 27386.t000009, 27386.t000010, 27390.t000001, 27390.t000002, 27391.t000007, 27394.t000007, 27401.t000017, 27409.t000001, 27409.t000002, 27423.t000001, 27423.t000002, 27423.t000003,
27426.t000002, 27427.t000001, 27431.t000001, 27431.t000004, 27431.t000005, 27431.t000006, 27431.t000007, 27431.t000008, 27436.t000006, 27436.t000008, 27438.t000001, 27440.t000001, 27440.t000002, 27442.t000002, 27444.t000003, 27444.t000004, 27446.t000025, 27451.t000012, 27452.t000001, 27462.t000002, 27462.t000003, 27466.t000001, 27466.t000002, 27471.t000003, 27471.t000004,
27471.t000020, 27471.t000023, 27472.t000005, 27472.t000006, 27472.t000007, 27472.t000011, 27472.t000015, 27472.t000017, 27472.t000018, 27472.t000019, 27472.t000020, 27472.t000022, 27473.t000001, 27473.t000002, 27475.t000001, 27476.t000001, 27477.t000001, 27477.t000002, 27477.t000004, 27481.t000001, 27481.t000002, 27489.t000001, 27490.t000001, 27490.t000002, 27490.t000003,
27496.t000004, 27497.t000001, 27497.t000002, 27502.t000002, 27502.t000003, 27502.t000004, 27502.t000005, 27504.t000003, 27504.t000006, 27504.t000023, 27504.t000034, 27504.t000035, 27509.t000003, 27518.t000001, 27518.t000002, 27518.t000003, 27518.t000005, 27518.t000006, 27518.t000007, 27524.t000018, 27527.t000001, 27530.t000001, 27530.t000002, 27530.t000004, 27530.t000005,
27530.t000006, 27538.t000003, 27542.t000002, 27556.t000001, 27561.t000004, 27561.t000011, 27567.t000002, 27567.t000003, 27567.t000004, 27571.t000001, 27571.t000002, 27571.t000003, 27571.t000004, 27574.t000003, 27574.t000007, 27574.t000013, 27575.t000001, 27575.t000002, 27580.t000001, 27580.t000002, 27581.t000002, 27586.t000001, 27586.t000002, 27588.t000002, 27605.t000002,
27605.t000003, 27608.t000001, 27608.t000002, 27613.t000003, 27616.t000002, 27619.t000001, 27623.t000008, 27628.t000002, 27628.t000003, 27629.t000001, 27629.t000002, 27629.t000003, 27630.t000001, 27630.t000003, 27632.t000009, 27640.t000001, 27640.t000002, 27644.t000001, 27645.t000001, 27645.t000002, 27645.t000003, 27645.t000004, 27653.t000001, 27653.t000002, 27654.t000001,
27654.t000003, 27659.t000001, 27659.t000003, 27659.t000004, 27660.t000004, 27668.t000001, 27668.t000003, 27668.t000004, 27669.t000001, 27672.t000001, 27672.t000002, 27672.t000003, 27672.t000004, 27674.t000001, 27674.t000002, 27675.t000002, 27675.t000004, 27675.t000005, 27675.t000006, 27683.t000001, 27688.t000003, 27689.t000005, 27698.t000003, 27699.t000003, 27699.t000009,
27704.t000007, 27708.t000001, 27708.t000002, 27712.t000001, 27712.t000002, 27712.t000003, 27712.t000004, 27718.t000005, 27719.t000003, 27724.t000001, 27732.t000001, 27732.t000015, 27733.t000001, 27739.t000001, 27747.t000003, 27747.t000006, 27749.t000005, 27749.t000014, 27755.t000002, 27758.t000011, 27765.t000001, 27766.t000006, 27777.t000001, 27779.t000002, 27779.t000003,
27779.t000004, 27790.t000003, 27791.t000001, 27798.t000011, 27798.t000018, 27810.t000029, 27812.t000001, 27812.t000003, 27823.t000001, 27823.t000002, 27823.t000003, 27835.t000002, 27836.t000001, 27839.t000001, 27839.t000002, 27839.t000003, 27839.t000004, 27875.t000001, 27880.t000001, 27880.t000002, 27880.t000003, 27880.t000004, 27880.t000005, 27883.t000002, 27883.t000003,
27883.t000004, 27883.t000005, 27893.t000003, 27910.t000002, 27914.t000002, 27914.t000005, 27914.t000008, 27914.t000009, 27915.t000002, 27916.t000002, 27916.t000007, 27923.t000002, 27923.t000003, 27923.t000004, 27924.t000001, 27924.t000002, 27924.t000003, 27930.t000002, 27935.t000002, 27940.t000017, 27958.t000002, 27960.t000002, 27964.t000020, 27965.t000001, 27983.t000001,
27983.t000002, 27983.t000003, 27983.t000005, 27985.t000009, 27985.t000039, 27985.t000058, 27990.t000001, 27990.t000002, 28000.t000001, 28000.t000002, 28003.t000002, 28003.t000004, 28003.t000006, 28003.t000007, 28020.t000001, 28035.t000011, 28040.t000001, 28043.t000001, 28043.t000002, 28043.t000003, 28065.t000001, 28065.t000006, 28067.t000004, 28069.t000003, 28072.t000001,
28072.t000004, 28076.t000016, 28082.t000001, 28082.t000002, 28082.t000003, 28082.t000004, 28082.t000005, 28092.t000003, 28093.t000008, 28094.t000003, 28109.t000002, 28110.t000001, 28119.t000001, 28124.t000016, 28124.t000018, 28152.t000013, 28152.t000014, 28153.t000003, 28155.t000002, 28155.t000003, 28156.t000002, 28162.t000006, 28166.t000037, 28166.t000044, 28166.t000045,
28166.t000051, 28166.t000058, 28166.t000059, 28176.t000002, 28176.t000006, 28176.t000007, 28179.t000001, 28179.t000015, 28192.t000012, 28198.t000001, 28201.t000001, 28201.t000002, 28202.t000001, 28207.t000006, 28211.t000001, 28224.t000001, 28226.t000022, 28226.t000026, 28226.t000037, 28226.t000039, 28226.t000046, 28226.t000049, 28226.t000054, 28255.t000002, 28266.t000005,
28279.t000002, 28279.t000003, 28281.t000012, 28281.t000017, 28312.t000006, 28313.t000001, 28320.t000002, 28320.t000013, 28320.t000043, 28320.t000047, 28323.t000001, 28323.t000002, 28324.t000016, 28325.t000001, 28327.t000009, 28330.t000001, 28334.t000001, 28334.t000002, 28334.t000003, 28334.t000004, 28346.t000001, 28356.t000003, 28357.t000005, 28368.t000001, 28368.t000002,
28373.t000003, 28373.t000004, 28374.t000002, 28382.t000002, 28382.t000003, 28403.t000001, 28403.t000003, 28414.t000001, 28421.t000006, 28422.t000001, 28422.t000002, 28422.t000003, 28429.t000002, 28435.t000001, 28435.t000002, 28443.t000002, 28446.t000001, 28448.t000013, 28455.t000018, 28458.t000003, 28466.t000001, 28466.t000002, 28466.t000003, 28466.t000005, 28485.t000001,
28489.t000003, 28492.t000014, 28492.t000020, 28493.t000001, 28493.t000002, 28496.t000001, 28498.t000004, 28505.t000001, 28505.t000003, 28506.t000001, 28506.t000003, 28507.t000003, 28521.t000003, 28525.t000009, 28532.t000002, 28537.t000001, 28545.t000002, 28550.t000001, 28550.t000002, 28554.t000004, 28555.t000002, 28565.t000009, 28577.t000001, 28577.t000002, 28577.t000003,
28580.t000001, 28591.t000001, 28592.t000001, 28592.t000002, 28596.t000001, 28596.t000002, 28596.t000003, 28596.t000004, 28597.t000008, 28603.t000004, 28609.t000001, 28617.t000007, 28617.t000009, 28629.t000001, 28629.t000010, 28629.t000011, 28629.t000012, 28633.t000002, 28641.t000001, 28644.t000011, 28644.t000019, 28647.t000002, 28657.t000001, 28657.t000004, 28658.t000001,
28662.t000002, 28675.t000001, 28675.t000002, 28675.t000003, 28678.t000001, 28678.t000002, 28694.t000003, 28705.t000001, 28705.t000002, 28708.t000004, 28708.t000009, 28713.t000003, 28725.t000002, 28725.t000004, 28726.t000003, 28738.t000005, 28740.t000001, 28740.t000002, 28740.t000003, 28751.t000001, 28752.t000014, 28753.t000003, 28756.t000001, 28756.t000002, 28767.t000001,
28768.t000002, 28768.t000003, 28768.t000004, 28768.t000005, 28777.t000001, 28791.t000001, 28791.t000002, 28796.t000002, 28796.t000003, 28806.t000001, 28806.t000006, 28809.t000003, 28810.t000001, 28812.t000003, 28815.t000004, 28827.t000008, 28838.t000010, 28842.t000007, 28842.t000015, 28842.t000017, 28858.t000001, 28858.t000002, 28859.t000004, 28859.t000006, 28859.t000010,
28859.t000012, 28883.t000007, 28883.t000020, 28883.t000025, 28883.t000026, 28901.t000001, 28901.t000003, 28901.t000004, 28901.t000005, 28913.t000001, 28913.t000002, 28913.t000003, 28913.t000004, 28918.t000001, 28920.t000002, 28920.t000003, 28935.t000001, 28935.t000002, 28941.t000001, 28941.t000002, 28941.t000003, 28943.t000001, 28944.t000002, 28944.t000003, 28944.t000004,
28944.t000005, 28946.t000001, 28946.t000002, 28946.t000003, 28949.t000002, 28953.t000004, 28959.t000005, 28961.t000001, 28961.t000002, 28961.t000003, 28962.t000007, 28964.t000002, 28964.t000003, 28966.t000009, 28966.t000020, 28967.t000001, 28976.t000001, 28991.t000002, 28992.t000002, 28996.t000001, 28996.t000003, 28998.t000001, 28998.t000002, 29004.t000002, 29004.t000004,
29017.t000003, 29018.t000001, 29022.t000001, 29022.t000002, 29026.t000001, 29026.t000002, 29029.t000003, 29029.t000004, 29029.t000005, 29029.t000006, 29031.t000002, 29031.t000003, 29031.t000004, 29031.t000005, 29031.t000006, 29033.t000002, 29033.t000003, 29033.t000004, 29050.t000003, 29056.t000002, 29056.t000003, 29056.t000004, 29056.t000005, 29060.t000002, 29060.t000003,
29062.t000001, 29071.t000001, 29071.t000002, 29087.t000001, 29087.t000002, 29090.t000003, 29093.t000003, 29095.t000001, 29096.t000001, 29096.t000002, 29096.t000004, 29100.t000001, 29100.t000002, 29100.t000003, 29100.t000005, 29100.t000006, 29100.t000007, 29100.t000008, 29104.t000001, 29119.t000003, 29119.t000004, 29124.t000001, 29126.t000001, 29126.t000002, 29126.t000003,
29129.t000001, 29129.t000002, 29132.t000001, 29138.t000001, 29154.t000011, 29162.t000001, 29164.t000002, 29164.t000003, 29168.t000017, 29168.t000023, 29176.t000002, 29176.t000004, 29180.t000001, 29191.t000001, 29196.t000002, 29196.t000003, 29200.t000001, 29207.t000001, 29207.t000003, 29221.t000001, 29221.t000003, 29222.t000009, 29226.t000003, 29232.t000001, 29232.t000002,
29232.t000003, 29236.t000002, 29236.t000003, 29238.t000002, 29250.t000004, 29264.t000001, 29271.t000001, 29276.t000001, 29278.t000002, 29279.t000007, 29299.t000001, 29299.t000003, 29315.t000001, 29315.t000002, 29315.t000003, 29330.t000001, 29330.t000002, 29330.t000003, 29333.t000048, 29337.t000005, 29340.t000001, 29341.t000002, 29346.t000003, 29346.t000005, 29350.t000003,
29350.t000004, 29351.t000001, 29351.t000002, 29351.t000003, 29354.t000001, 29354.t000002, 29360.t000003, 29374.t000001, 29374.t000003, 29382.t000001, 29385.t000001, 29385.t000002, 29392.t000001, 29392.t000002, 29392.t000003, 29398.t000002, 29405.t000009, 29411.t000001, 29411.t000002, 29411.t000003, 29439.t000004, 29443.t000006, 29462.t000004, 29475.t000009, 29475.t000011,
29491.t000002, 29527.t000003, 29568.t000002, 29568.t000014, 29568.t000017, 29569.t000005, 29569.t000006, 29576.t000001, 29579.t000010, 29583.t000006, 29583.t000008, 29584.t000014, 29585.t000018, 29586.t000003, 29586.t000005, 29586.t000008, 29586.t000026, 29588.t000035, 29588.t000038, 29589.t000037, 29590.t000002, 29591.t000002, 29591.t000008, 29591.t000009, 29596.t000003,
29596.t000028, 29596.t000034, 29597.t000003, 29598.t000014, 29598.t000019, 29600.t000017, 29601.t000006, 29601.t000014, 29601.t000018, 29609.t000002, 29609.t000016, 29610.t000005, 29610.t000019, 29611.t000011, 29611.t000013, 29612.t000002, 29612.t000006, 29612.t000013, 29613.t000001, 29613.t000007, 29613.t000016, 29616.t000002, 29616.t000007, 29616.t000016, 29619.t000002,
29619.t000005, 29619.t000011, 29619.t000014, 29620.t000029, 29624.t000001, 29625.t000004, 29625.t000005, 29625.t000011, 29627.t000005, 29628.t000041, 29629.t000025, 29629.t000030, 29629.t000048, 29629.t000077, 29630.t000012, 29630.t000025, 29630.t000032, 29630.t000033, 29631.t000008, 29631.t000012, 29631.t000031, 29632.t000003, 29633.t000001, 29633.t000046, 29634.t000003,
29634.t000047, 29634.t000075, 29634.t000085, 29634.t000094, 29636.t000022, 29637.t000013, 29637.t000044, 29637.t000045, 29643.t000003, 29643.t000008, 29644.t000013, 29644.t000015, 29646.t000003, 29646.t000016, 29646.t000034, 29646.t000053, 29647.t000040, 29647.t000054, 29647.t000059, 29647.t000072, 29647.t000078, 29647.t000079, 29647.t000094, 29647.t000099, 29647.t000103,
29648.t000020, 29648.t000039, 29648.t000083, 29648.t000108, 29648.t000109, 29648.t000111, 29653.t000007, 29654.t000006, 29654.t000009, 29656.t000002, 29656.t000006, 29657.t000002, 29657.t000003, 29660.t000001, 29660.t000004, 29660.t000023, 29660.t000035, 29661.t000011, 29661.t000033, 29661.t000036, 29662.t000006, 29666.t000059, 29668.t000015, 29669.t000010, 29669.t000039,
29670.t000001, 29673.t000030, 29673.t000046, 29676.t000012, 29676.t000045, 29676.t000066, 29676.t000071, 29676.t000073, 29676.t000074, 29676.t000091, 29679.t000002, 29680.t000057, 29680.t000072, 29680.t000093, 29681.t000050, 29681.t000057, 29681.t000063, 29682.t000011, 29682.t000014, 29682.t000024, 29682.t000034, 29682.t000035, 29683.t000005, 29684.t000001, 29685.t000014,
29686.t000029, 29687.t000006, 29687.t000033, 29688.t000013, 29690.t000008, 29690.t000014, 29693.t000013, 29693.t000045, 29693.t000048, 29693.t000072, 29693.t000075, 29693.t000099, 29693.t000107, 29693.t000110, 29700.t000013, 29701.t000003, 29701.t000016, 29701.t000025, 29701.t000026, 29701.t000028, 29703.t000008, 29703.t000018, 29703.t000075, 29703.t000086, 29706.t000010,
29706.t000021, 29706.t000026, 29706.t000054, 29707.t000003, 29708.t000009, 29709.t000003, 29709.t000032, 29709.t000035, 29709.t000045, 29711.t000011, 29716.t000007, 29716.t000013, 29716.t000014, 29717.t000004, 29719.t000004, 29719.t000017, 29719.t000020, 29724.t000035, 29724.t000047, 29726.t000026, 29726.t000029, 29726.t000036, 29726.t000049, 29726.t000078, 29726.t000093,
29726.t000115, 29726.t000119, 29726.t000152, 29726.t000167, 29726.t000176, 29726.t000183, 29726.t000190, 29726.t000219, 29727.t000003, 29728.t000010, 29728.t000013, 29728.t000017, 29728.t000022, 29728.t000029, 29728.t000041, 29729.t000005, 29729.t000007, 29729.t000030, 29729.t000037, 29729.t000057, 29729.t000063, 29729.t000070, 29729.t000118, 29732.t000009, 29732.t000010,
29733.t000012, 29733.t000017, 29736.t000007, 29736.t000012, 29736.t000023, 29736.t000048, 29736.t000052, 29736.t000061, 29736.t000065, 29736.t000072, 29736.t000083, 29737.t000026, 29737.t000044, 29738.t000043, 29739.t000008, 29739.t000017, 29739.t000028, 29739.t000047, 29739.t000066, 29739.t000106, 29739.t000140, 29739.t000170, 29740.t000016, 29742.t000010, 29742.t000067,
29742.t000078, 29745.t000019, 29747.t000036, 29747.t000038, 29748.t000011, 29748.t000016, 29751.t000002, 29751.t000047, 29751.t000063, 29751.t000073, 29751.t000124, 29756.t000033, 29757.t000018, 29757.t000023, 29757.t000025, 29757.t000030, 29757.t000036, 29757.t000043, 29758.t000015, 29758.t000024, 29758.t000027, 29758.t000040, 29759.t000009, 29760.t000006, 29760.t000007,
29761.t000004, 29761.t000010, 29761.t000025, 29762.t000019, 29762.t000021, 29763.t000011, 29764.t000019, 29765.t000017, 29765.t000037, 29772.t000001, 29773.t000011, 29777.t000010, 29780.t000028, 29780.t000038, 29780.t000065, 29780.t000066, 29780.t000076, 29784.t000003, 29784.t000010, 29785.t000019, 29785.t000027, 29786.t000001, 29790.t000019, 29791.t000026, 29792.t000004,
29792.t000005, 29792.t000021, 29794.t000015, 29794.t000024, 29794.t000030, 29794.t000086, 29794.t000127, 29794.t000130, 29794.t000131, 29794.t000133, 29794.t000142, 29794.t000145, 29794.t000151, 29794.t000153, 29794.t000154, 29794.t000157, 29794.t000161, 29794.t000163, 29794.t000166, 29794.t000172, 29794.t000173, 29794.t000179, 29794.t000198, 29797.t000008, 29801.t000007,
29801.t000026, 29801.t000030, 29801.t000051, 29801.t000098, 29801.t000117, 29801.t000144, 29801.t000148, 29801.t000160, 29801.t000166, 29801.t000170, 29801.t000182, 29804.t000014, 29804.t000034, 29804.t000055, 29804.t000061, 29804.t000064, 29804.t000065, 29804.t000072, 29804.t000081, 29804.t000086, 29805.t000013, 29805.t000037, 29805.t000054, 29805.t000061, 29805.t000074,
29806.t000010, 29807.t000019, 29811.t000015, 29813.t000009, 29814.t000018, 29815.t000007, 29815.t000009, 29815.t000013, 29820.t000016, 29820.t000031, 29820.t000049, 29822.t000021, 29822.t000025, 29822.t000035, 29822.t000076, 29822.t000084, 29822.t000099, 29822.t000111, 29822.t000123, 29822.t000136, 29822.t000144, 29822.t000153, 29822.t000157, 29822.t000167, 29822.t000172,
29822.t000176, 29822.t000178, 29822.t000182, 29822.t000189, 29823.t000002, 29825.t000007, 29825.t000018, 29825.t000019, 29826.t000007, 29827.t000005, 29827.t000069, 29827.t000070, 29827.t000111, 29827.t000132, 29827.t000144, 29827.t000148, 29830.t000004, 29830.t000019, 29830.t000024, 29830.t000031, 29830.t000049, 29830.t000056, 29830.t000072, 29835.t000017, 29835.t000018,
29835.t000021, 29835.t000025, 29835.t000027, 29835.t000028, 29836.t000016, 29838.t000004, 29838.t000011, 29838.t000015, 29838.t000023, 29838.t000092, 29839.t000013, 29841.t000044, 29841.t000053, 29841.t000089, 29841.t000129, 29841.t000153, 29841.t000154, 29841.t000159, 29841.t000169, 29842.t000002, 29842.t000025, 29842.t000039, 29842.t000052, 29842.t000064, 29842.t000098,
29842.t000100, 29842.t000136, 29842.t000202, 29843.t000010, 29843.t000012, 29844.t000046, 29844.t000086, 29844.t000100, 29844.t000115, 29844.t000156, 29844.t000157, 29844.t000174, 29844.t000190, 29844.t000194, 29847.t000014, 29848.t000008, 29848.t000037, 29848.t000107, 29848.t000127, 29848.t000159, 29848.t000166, 29848.t000167, 29848.t000182, 29848.t000183, 29848.t000188,
29848.t000191, 29848.t000204, 29848.t000208, 29848.t000209, 29848.t000216, 29848.t000260, 29851.t000006, 29851.t000018, 29851.t000021, 29851.t000034, 29851.t000085, 29851.t000106, 29851.t000113, 29851.t000141, 29851.t000142, 29852.t000013, 29854.t000021, 29862.t000011, 29863.t000035, 29864.t000005, 29864.t000046, 29866.t000004, 29866.t000006, 29867.t000001, 29869.t000014,
29869.t000021, 29869.t000026, 29876.t000016, 29877.t000004, 29877.t000009, 29877.t000024, 29877.t000025, 29881.t000004, 29881.t000005, 29883.t000008, 29883.t000009, 29883.t000032, 29883.t000038, 29883.t000044, 29883.t000046, 29883.t000057, 29883.t000060, 29883.t000098, 29885.t000006, 29889.t000010, 29889.t000049, 29889.t000083, 29889.t000097, 29889.t000116, 29889.t000161,
29889.t000163, 29900.t000004, 29900.t000019, 29900.t000023, 29900.t000025, 29900.t000027, 29900.t000040, 29900.t000052, 29900.t000064, 29900.t000069, 29900.t000073, 29900.t000088, 29904.t000001, 29904.t000020, 29904.t000037, 29904.t000064, 29907.t000002, 29907.t000004, 29907.t000006, 29907.t000015, 29908.t000005, 29908.t000059, 29908.t000081, 29908.t000091, 29908.t000095,
29908.t000101, 29908.t000157, 29908.t000195, 29908.t000237, 29908.t000257, 29908.t000287, 29910.t000009, 29910.t000018, 29910.t000032, 29910.t000046, 29912.t000006, 29912.t000010, 29912.t000028, 29912.t000029, 29912.t000030, 29912.t000040, 29912.t000060, 29912.t000081, 29912.t000098, 29912.t000117, 29912.t000161, 29912.t000222, 29912.t000266, 29912.t000290, 29912.t000304,
29912.t000310, 29912.t000311, 29915.t000002, 29915.t000011, 29916.t000010, 29916.t000012, 29917.t000006, 29917.t000009, 29917.t000015, 29917.t000048, 29917.t000050, 29917.t000061, 29921.t000001, 29923.t000015, 29923.t000016, 29923.t000025, 29923.t000045, 29923.t000051, 29927.t000018, 29927.t000035, 29927.t000037, 29929.t000009, 29929.t000010, 29929.t000013, 29929.t000089,
29929.t000090, 29929.t000103, 29929.t000131, 29929.t000142, 29929.t000146, 29929.t000150, 29929.t000165, 29929.t000181, 29929.t000229, 29929.t000231, 29929.t000271, 29929.t000285, 29930.t000021, 29932.t000005, 29932.t000009, 29932.t000011, 29933.t000008, 29933.t000019, 29933.t000072, 29933.t000077, 29933.t000086, 29940.t000006, 29942.t000028, 29943.t000009, 29948.t000021,
29950.t000004, 29950.t000010, 29950.t000026, 29953.t000011, 29953.t000022, 29955.t000011, 29956.t000005, 29957.t000008, 29957.t000011, 29957.t000030, 29957.t000032, 29958.t000002, 29958.t000005, 29964.t000004, 29967.t000006, 29968.t000008, 29968.t000011, 29968.t000015, 29968.t000018, 29970.t000027, 29970.t000043, 29970.t000046, 29970.t000064, 29973.t000007, 29974.t000003,
29974.t000004, 29975.t000002, 29976.t000014, 29976.t000019, 29976.t000021, 29976.t000022, 29977.t000004, 29980.t000006, 29980.t000009, 29981.t000009, 29981.t000010, 29982.t000009, 29983.t000012, 29983.t000028, 29983.t000035, 29983.t000047, 29983.t000055, 29983.t000073, 29983.t000074, 29983.t000117, 29983.t000124, 29983.t000184, 29983.t000198, 29983.t000199, 29983.t000203,
29983.t000206, 29986.t000033, 29986.t000041, 29986.t000049, 29986.t000056, 29986.t000058, 29986.t000068, 29986.t000084, 29991.t000002, 29991.t000024, 29992.t000010, 29992.t000031, 29992.t000039, 29993.t000017, 29993.t000022, 29993.t000038, 29994.t000004, 29994.t000006, 29994.t000013, 29994.t000027, 29999.t000006, 29999.t000009, 30003.t000002, 30003.t000005, 30003.t000020,
30003.t000021, 30003.t000023, 30004.t000010, 30004.t000011, 30005.t000009, 30005.t000011, 30005.t000027, 30005.t000034, 30005.t000055, 30005.t000056, 30008.t000005, 30008.t000013, 30008.t000016, 30008.t000026, 30008.t000028, 30009.t000007, 30009.t000008, 30014.t000013, 30024.t000009, 30024.t000032, 30024.t000043, 30024.t000059, 30024.t000060, 30024.t000069, 30025.t000010,
30026.t000067, 30026.t000071, 30027.t000019, 30028.t000010, 30032.t000018, 30039.t000014, 30040.t000002, 30040.t000008, 30042.t000013, 30042.t000015, 30045.t000005, 30045.t000023, 30048.t000011, 30054.t000014, 30054.t000023, 30054.t000027, 30054.t000030, 30054.t000036, 30055.t000010, 30055.t000043, 30055.t000048, 30055.t000051, 30055.t000058, 30055.t000069, 30055.t000086,
30055.t000095, 30055.t000100, 30055.t000101, 30055.t000104, 30058.t000007, 30059.t000012, 30060.t000008, 30060.t000014, 30063.t000034, 30063.t000057, 30064.t000021, 30066.t000030, 30066.t000041, 30068.t000007, 30068.t000009, 30068.t000029, 30068.t000040, 30068.t000057, 30068.t000066, 30068.t000076, 30068.t000090, 30068.t000101, 30068.t000112, 30068.t000119, 30068.t000150,
30070.t000005, 30071.t000013, 30071.t000020, 30072.t000023, 30072.t000048, 30072.t000053, 30073.t000038, 30073.t000067, 30073.t000071, 30073.t000073, 30073.t000077, 30073.t000105, 30073.t000123, 30074.t000005, 30074.t000033, 30074.t000034, 30074.t000037, 30074.t000039, 30074.t000059, 30074.t000072, 30075.t000036, 30076.t000001, 30076.t000062, 30076.t000087, 30076.t000098,
30076.t000099, 30076.t000127, 30076.t000150, 30076.t000169, 30076.t000181, 30076.t000187, 30076.t000198, 30076.t000199, 30076.t000226, 30076.t000243, 30076.t000259, 30076.t000260, 30076.t000270, 30078.t000010, 30078.t000027, 30078.t000076, 30089.t000002, 30091.t000008, 30093.t000002, 30093.t000003, 30093.t000006, 30093.t000009, 30094.t000013, 30098.t000001, 30098.t000010,
30098.t000039, 30099.t000002, 30099.t000044, 30099.t000045, 30099.t000078, 30099.t000083, 30099.t000087, 30099.t000092, 30099.t000109, 30106.t000017, 30110.t000005, 30111.t000023, 30111.t000027, 30111.t000035, 30111.t000038, 30113.t000005, 30114.t000001, 30114.t000015, 30114.t000018, 30115.t000033, 30116.t000016, 30119.t000003, 30120.t000024, 30122.t000002, 30128.t000009,
30128.t000030, 30128.t000078, 30128.t000140, 30128.t000169, 30128.t000170, 30128.t000215, 30128.t000288, 30128.t000313, 30128.t000346, 30128.t000350, 30128.t000355, 30128.t000356, 30128.t000357, 30128.t000359, 30128.t000366, 30128.t000418, 30128.t000439, 30128.t000444, 30128.t000459, 30128.t000463, 30128.t000499, 30128.t000506, 30128.t000511, 30129.t000005, 30129.t000019,
30129.t000026, 30130.t000008, 30131.t000006, 30131.t000008, 30131.t000038, 30131.t000045, 30131.t000065, 30131.t000068, 30131.t000094, 30131.t000096, 30131.t000124, 30131.t000126, 30131.t000134, 30131.t000162, 30131.t000164, 30131.t000173, 30131.t000175, 30131.t000199, 30131.t000204, 30131.t000238, 30131.t000253, 30131.t000287, 30131.t000298, 30131.t000325, 30131.t000359,
30131.t000365, 30131.t000366, 30131.t000415, 30133.t000004, 30136.t000003, 30136.t000019, 30136.t000024, 30137.t000004, 30138.t000007, 30138.t000064, 30138.t000111, 30138.t000126, 30138.t000199, 30138.t000232, 30138.t000238, 30138.t000246, 30140.t000003, 30142.t000024, 30142.t000025, 30143.t000026, 30143.t000028, 30143.t000029, 30143.t000050, 30146.t000034, 30146.t000053,
30146.t000055, 30146.t000100, 30146.t000103, 30146.t000112, 30146.t000132, 30146.t000150, 30146.t000154, 30146.t000191, 30147.t000018, 30147.t000045, 30147.t000054, 30147.t000069, 30147.t000096, 30147.t000103, 30147.t000132, 30147.t000155, 30147.t000172, 30147.t000197, 30147.t000220, 30147.t000233, 30147.t000259, 30147.t000263, 30147.t000288, 30147.t000297, 30147.t000332,
30147.t000334, 30147.t000352, 30147.t000389, 30147.t000401, 30147.t000412, 30147.t000423, 30147.t000485, 30147.t000497, 30147.t000500, 30147.t000501, 30147.t000514, 30147.t000521, 30147.t000558, 30147.t000609, 30147.t000610, 30147.t000648, 30147.t000653, 30147.t000673, 30147.t000701, 30147.t000703, 30147.t000707, 30147.t000714, 30147.t000731, 30147.t000736, 30147.t000747,
30148.t000004, 30148.t000046, 30149.t000005, 30150.t000023, 30152.t000025, 30152.t000050, 30152.t000071, 30154.t000027, 30154.t000033, 30155.t000010, 30155.t000024, 30155.t000027, 30155.t000050, 30156.t000021, 30156.t000029, 30156.t000038, 30157.t000007, 30160.t000004, 30162.t000005, 30162.t000021, 30162.t000028, 30162.t000035, 30162.t000049, 30167.t000008, 30167.t000009,
30167.t000022, 30168.t000001, 30169.t000022, 30169.t000035, 30169.t000047, 30169.t000066, 30169.t000118, 30169.t000137, 30169.t000172, 30169.t000173, 30169.t000187, 30169.t000223, 30169.t000235, 30169.t000243, 30169.t000270, 30169.t000271, 30169.t000298, 30169.t000317, 30169.t000339, 30169.t000351, 30169.t000356, 30169.t000359, 30169.t000380, 30169.t000381, 30169.t000387,
30169.t000416, 30170.t000013, 30170.t000028, 30170.t000033, 30170.t000047, 30170.t000061, 30170.t000075, 30170.t000091, 30170.t000107, 30170.t000110, 30170.t000123, 30170.t000159, 30170.t000179, 30170.t000182, 30170.t000183, 30170.t000223, 30170.t000226, 30170.t000237, 30170.t000238, 30170.t000255, 30170.t000288, 30170.t000297, 30170.t000302, 30170.t000304, 30170.t000311,
30170.t000318, 30170.t000344, 30170.t000345, 30170.t000369, 30170.t000382, 30170.t000466, 30170.t000485, 30170.t000487, 30170.t000501, 30170.t000519, 30170.t000520, 30170.t000521, 30170.t000543, 30170.t000550, 30170.t000572, 30170.t000583, 30170.t000661, 30170.t000668, 30170.t000678, 30170.t000690, 30170.t000730, 30170.t000800, 30171.t000001, 30171.t000004, 30174.t000004,
30174.t000011, 30174.t000038, 30174.t000069, 30174.t000087, 30174.t000097, 30174.t000103, 30174.t000134, 30174.t000173, 30174.t000176, 30174.t000177, 30174.t000209, 30174.t000220, 30174.t000227, 30174.t000241, 30174.t000246, 30174.t000292, 30174.t000312, 30174.t000358, 30174.t000365, 30174.t000378, 30174.t000433, 30174.t000451, 30174.t000516, 30174.t000522, 30174.t000546,
30174.t000558, 30174.t000563, 30178.t000016, 30179.t000024, 30179.t000027, 30180.t000012, 30180.t000018, 30180.t000030, 30180.t000038, 30180.t000046, 30183.t000021, 30183.t000022, 30183.t000034, 30184.t000020, 30184.t000023, 30186.t000011, 30186.t000015, 30186.t000027, 30189.t000022, 30189.t000023, 30189.t000025, 30189.t000029, 30190.t000002, 30190.t000003, 30190.t000024,
30190.t000060, 30190.t000066, 30190.t000104, 30190.t000111, 30190.t000127, 30190.t000130, 30190.t000131, 30190.t000182, 30190.t000203, 30190.t000232, 30190.t000249, 30190.t000253, 30190.t000329, 30190.t000383, 30190.t000416, 30190.t000478, 30190.t000489, 30190.t000499, 30190.t000517, 30190.t000525, 30190.t000546, 30190.t000555, 30190.t000556, 30192.t000010, 30193.t000006,
30198.t000030, 30199.t000016, 30200.t000014, 30201.t000006, 30202.t000015, 30202.t000016, 30204.t000021, 30204.t000035, 30204.t000066, 30204.t000089, 30204.t000100, 30205.t000006, 30205.t000011, 30205.t000025, 30205.t000031, 30206.t000013, 30206.t000025, 30209.t000006, 30209.t000033, 30209.t000035, 30213.t000004, 30217.t000001, 30217.t000002, 30217.t000006, 30217.t000010,
30221.t000006, 30221.t000009, 30221.t000010, 30221.t000016, 30221.t000033, 30221.t000043, 30225.t000015, 30225.t000041, 30225.t000053, 30226.t000042, 30236.t000001, 30236.t000002, 30246.t000001, 30256.t000002, 30265.t000001, 30265.t000002, 30265.t000003, 30267.t000001, 30274.t000001, 30278.t000001, 30284.t000001, 30284.t000002, 30301.t000001, 30304.t000001, 30316.t000001,
30319.t000001, 30323.t000001, 30327.t000001, 30332.t000002, 30332.t000003, 30336.t000001, 30339.t000001, 30347.t000001, 30347.t000002, 30350.t000001, 30352.t000002, 30353.t000001, 30354.t000001, 30357.t000002, 30359.t000001, 30359.t000002, 30360.t000001, 30365.t000001, 30373.t000002, 30374.t000001, 30374.t000002, 30376.t000001, 30388.t000002, 30392.t000002, 30394.t000001,
30394.t000002, 30409.t000002, 30417.t000001, 30421.t000001, 30421.t000002, 30428.t000001, 30434.t000002, 30440.t000001, 30440.t000002, 30440.t000003, 30444.t000001, 30444.t000002, 30445.t000001, 30445.t000002, 30450.t000001, 30450.t000002, 30452.t000001, 30454.t000001, 30454.t000002, 30455.t000001, 30461.t000001, 30462.t000001, 30463.t000001, 30476.t000001, 30487.t000002,
30492.t000001, 30493.t000001, 30493.t000002, 30500.t000002, 30506.t000001, 30520.t000001, 30520.t000002, 30521.t000002, 30521.t000003, 30525.t000001, 30528.t000001, 30544.t000001, 30549.t000001, 30552.t000001, 30552.t000002, 30552.t000003, 30561.t000001, 30561.t000002, 30561.t000003, 30563.t000001, 30564.t000001, 30570.t000001, 30575.t000001, 30586.t000001, 30589.t000001,
30589.t000002, 30591.t000002, 30597.t000001, 30597.t000003, 30598.t000001, 30598.t000002, 30607.t000001, 30607.t000002, 30610.t000001, 30613.t000001, 30616.t000001, 30633.t000002, 30634.t000001, 30634.t000002, 30634.t000003, 30636.t000001, 30643.t000001, 30645.t000001, 30651.t000001, 30658.t000001, 30658.t000002, 30659.t000001, 30662.t000001, 30665.t000001, 30674.t000001,
30675.t000001, 30682.t000001, 30683.t000002, 30685.t000002, 30687.t000001, 30689.t000001, 30704.t000001, 30712.t000001, 30712.t000002, 30713.t000001, 30714.t000001, 30725.t000001, 30725.t000002, 30726.t000002, 30726.t000003, 30733.t000001, 30733.t000002, 30734.t000001, 30735.t000002, 30737.t000001, 30739.t000001, 30750.t000001, 30750.t000002, 30751.t000001, 30753.t000001,
30756.t000001, 30756.t000002, 30756.t000003, 30761.t000001, 30761.t000002, 30765.t000001, 30765.t000002, 30766.t000001, 30771.t000001, 30773.t000001, 30773.t000002, 30776.t000002, 30779.t000002, 30784.t000002, 30799.t000001, 30799.t000002, 30804.t000001, 30818.t000001, 30818.t000002, 30821.t000001, 30821.t000002, 30822.t000001, 30827.t000001, 30833.t000001, 30838.t000002
